GMP biosynthesis in Aerococcus tenax

Class: Purine metabolism. Proteins placed by automatic annotation (unreviewed entries).

Sub-pathway: GMP from XMP (L-Gln route)
Step 1 of 1: GMP synthase (glutamine-hydrolyzing) (EC 6.3.5.2). Genes: guaA (F6I34_01760, A0A5N1BXQ9)
  XMP + L-glutamine + ATP + H2O = GMP + L-glutamate + AMP + diphosphate + 2 H(+) [RHEA:11680]
